AGORA2 Eggerthella lenta 1356FAA: Vitamin B2 metabolism
Organism: Eggerthella lenta 1356FAA
4 reactions and 8 genes.

1. GTP diphosphokinase, EC 2.7.6.5
   ATP + GTP -> AMP + Guanosine 3-diphosphate 5-triphosphate + H+  (cytosol)
   Genes: (Eggerthella_lenta_1356FAA.CDS.2781_CDS or Eggerthella_lenta_1356FAA.CDS.2781) or (Eggerthella_lenta_1356FAA.CDS.1832_CDS or Eggerthella_lenta_1356FAA.CDS.1832)

2. 5-Nucleotidase (dTMP), EC 3.1.3.35, 3.1.3.5, 3.1.3.89
   H2O + NMN -> phosphate + N-Ribosylnicotinamide  (cytosol)
   Genes: Eggerthella_lenta_1356FAA.CDS.1805 or Eggerthella_lenta_1356FAA.CDS.1805_CDS

3. Riboflavin Kinase, EC 2.7.1.26
   ATP + Riboflavin -> ADP + FMN + H+  (cytosol)
   Genes: (Eggerthella_lenta_1356FAA.CDS.3169 or Eggerthella_lenta_1356FAA.CDS.3169_CDS) and (Eggerthella_lenta_1356FAA.CDS.3169 or Eggerthella_lenta_1356FAA.CDS.3169_CDS)

4. FMN Adenylyltransferase, EC 2.7.7.2
   ATP + FMN + H+ -> FAD + Diphosphate  (cytosol)
   Genes: (Eggerthella_lenta_1356FAA.CDS.3169 or Eggerthella_lenta_1356FAA.CDS.3169_CDS) and (Eggerthella_lenta_1356FAA.CDS.3169_CDS or Eggerthella_lenta_1356FAA.CDS.3169)

Genes: Eggerthella_lenta_1356FAA.CDS.3169, Eggerthella_lenta_1356FAA.CDS.3169_CDS, Eggerthella_lenta_1356FAA.CDS.2781_CDS, Eggerthella_lenta_1356FAA.CDS.2781, Eggerthella_lenta_1356FAA.CDS.1832_CDS, Eggerthella_lenta_1356FAA.CDS.1832, Eggerthella_lenta_1356FAA.CDS.1805, Eggerthella_lenta_1356FAA.CDS.1805_CDS